RNA processing > RNA modification > RNA 5'-end processing > RNA-dependent RNase P complex > component RPP30/POP2
Oryza sativa Japonica Group, MapMan bin assignment (MapMan store resource 541)

Identifier: 16.2.1.2.2
Parent bin: RNA processing > RNA modification > RNA 5'-end processing > RNA-dependent RNase P complex

Genes assigned to this bin (3):
- LOC4349529 (uncharacterized LOC4349529)
- LOC9271052 (uncharacterized LOC9271052)
- LOC4351650 (protein GAMETOPHYTE DEFECTIVE 1)
